L-alanine degradation via dehydrogenase pathway in Streptomyces gardneri

Class: Amino-acid degradation. Proteins placed by automatic annotation (unreviewed entries).

Sub-pathway: NH(3) and pyruvate from L-alanine
Step 1 of 1: alanine dehydrogenase (EC 1.4.1.1). Genes: SGA01_33970 (A0A4Y3RJE7)
  L-alanine + NAD(+) + H2O = pyruvate + NH4(+) + NADH + H(+) [RHEA:18405]
